Succinyl-CoA degradation in Leiothrix lutea

Class: Ketone metabolism. Proteins placed by automatic annotation (unreviewed entries).

Sub-pathway: acetoacetyl-CoA from succinyl-CoA
Step 1 of 1: 3-oxoacid CoA-transferase (EC 2.8.3.5). Genes: Oxct1 (LEILUT_R05934, A0A7L1ZAC0)
  a 3-oxo acid + succinyl-CoA = a 3-oxoacyl-CoA + succinate [RHEA:24564]
  acetoacetate + succinyl-CoA = acetoacetyl-CoA + succinate [RHEA:25480]
